# Photosynthesis > photorespiration

Organism: Eucalyptus grandis
Source: MapMan bin assignment (PLAZA 5.0)

Photosynthesis > photorespiration > phosphoglycolate phosphatase (5):
- LOC104445570 (phosphoglycolate phosphatase 2)
- LOC104426948 (phosphoglycolate phosphatase 1A, chloroplastic)
- LOC104447514 (phosphoglycolate phosphatase 2)
- Eucgr.E03838
- LOC104430617 (phosphoglycolate phosphatase 2)

Photosynthesis > photorespiration > glycolate oxidase (3):
LOC104448640, LOC104440783, LOC104444843

Photosynthesis > photorespiration > aminotransferase activities (1):
- LOC104433868 (serine--glyoxylate aminotransferase)

Photosynthesis > photorespiration > glycine decarboxylase complex (8):
- Eucgr.E03909
- Eucgr.L02773
- LOC104415266 (dihydrolipoyl dehydrogenase 1, mitochondrial)
- LOC104436298 (glycine dehydrogenase (decarboxylating), mitochondrial)
- LOC104437845 (glycine dehydrogenase (decarboxylating), mitochondrial)
- LOC104441202 (glycine cleavage system H protein 2, mitochondrial)
- LOC104442003 (glycine cleavage system H protein, mitochondrial)
- LOC104445792 (glycine cleavage system H protein 2, mitochondrial)

Photosynthesis > photorespiration > serine hydroxymethyltransferase (SHM) (5):
LOC104450457, LOC104414282, LOC104418352, LOC104419975, Eucgr.F02167

Photosynthesis > photorespiration > hydroxypyruvate reductase activities (13):
- LOC104444301 (glyoxylate/hydroxypyruvate reductase HPR3)
- Eucgr.E01346
- Eucgr.E01342
- LOC104444303 (glyoxylate/hydroxypyruvate reductase HPR3)
- LOC104444300 (glyoxylate/hydroxypyruvate reductase HPR3)
- LOC104441826 (glyoxylate/hydroxypyruvate reductase HPR3)
- LOC104441823 (glyoxylate/hydroxypyruvate reductase HPR3)
- LOC104444305 (glyoxylate/hydroxypyruvate reductase HPR3)
- LOC104446263 (glyoxylate/hydroxypyruvate reductase HPR3)
- LOC104449883 (glyoxylate/hydroxypyruvate/pyruvate reductase 2KGR)
- LOC104444304 (glyoxylate/hydroxypyruvate reductase HPR3)
- LOC104423098 (glyoxylate/hydroxypyruvate/pyruvate reductase 2KGR)
- LOC104418951 (glycerate dehydrogenase)

Photosynthesis > photorespiration > glycerate kinase (1):
- LOC104449492 (D-glycerate 3-kinase, chloroplastic)

Photosynthesis > photorespiration > glycerate:glycolate transporter (1):
- LOC104444257 (plastidal glycolate/glycerate translocator 1, chloroplastic)

Identifier: 1.3
Parent bin: Photosynthesis
Child terms with annotated genes: Photosynthesis > photorespiration > phosphoglycolate phosphatase (5); Photosynthesis > photorespiration > glycolate oxidase (3); Photosynthesis > photorespiration > aminotransferase activities (1); Photosynthesis > photorespiration > glycine decarboxylase complex (8); Photosynthesis > photorespiration > serine hydroxymethyltransferase (SHM) (5); Photosynthesis > photorespiration > hydroxypyruvate reductase activities (13); Photosynthesis > photorespiration > glycerate kinase (1); Photosynthesis > photorespiration > glycerate:glycolate transporter (1)
